One subsystem of EMBL GEMs Donghicola eburneus DSM 29127, a genome-scale metabolic model of Donghicola eburneus DSM 29127: 10 reactions and 11 genes.
The model file names no subsystems; reactions are grouped by the subsystem or pathway that their identifiers have in BiGG, VMH, KEGG or MetaCyc, so a group may be only a fragment of its pathway.

1. Oxoglutarate dehydrogenase (dihydrolipoamide S-succinyltransferase), EC 2.3.1.61
   CoA + S Succinyldihydrolipoamide => Succinyl-CoA + Dihydrolipoamide  (cytosol)
   Genes: WP_072707871.1

2. Succinyl-CoA synthetase (ADP-forming), EC 6.2.1.5
   ATP + CoA + Succinate <=> ADP + Phosphate + Succinyl-CoA  (cytosol)
   Genes: WP_072707863.1 and WP_072707867.1

3. Fumarase, EC 4.2.1.2
   Fumarate + H2O <=> L-Malate  (cytosol)
   Genes: WP_072706361.1

4. Malate dehydrogenase, EC 1.1.1.37
   L-Malate + NAD+ <=> H+ + NADH + Oxaloacetate  (cytosol)
   Genes: WP_072708096.1

5. Citrate synthase, EC 2.3.3.3
   Acetyl-CoA + H2O + Oxaloacetate => Citrate + CoA + H+  (cytosol)
   Genes: WP_072707048.1

6. Aconitase, EC 4.2.1.3
   Citrate <=> Isocitrate  (cytosol)
   Genes: WP_072706609.1 or WP_092464718.1

7. Aconitase (half-reaction B, Isocitrate hydro-lyase), EC 4.2.1.3
   Cis-Aconitate + H2O <=> Isocitrate  (cytosol)
   Genes: WP_072706609.1 or WP_092464718.1

8. Isocitrate dehydrogenase (NADP), EC 1.1.1.42
   Isocitrate + NADP+ <=> 2-Oxoglutarate + CO2 + NADPH  (cytosol)
   Genes: WP_072706718.1

9. 2-Oxogluterate dehydrogenase, EC 2.3.1.61
   2-Oxoglutarate + CoA + NAD+ => CO2 + NADH + Succinyl-CoA  (cytosol)
   Genes: WP_072707869.1 and WP_072707871.1 and WP_092464686.1

10. Aconitase (half-reaction A, Citrate hydro-lyase), EC 4.2.1.3
   Citrate <=> Cis-Aconitate + H2O  (cytosol)
   Genes: WP_072706609.1 or WP_092464718.1

Subsystem: Citric Acid Cycle